Nucleotide metabolism > pyrimidines > de novo biosynthesis > carbamoyl phosphate synthetase heterodimer > small subunit
Zea mays, MapMan bin assignment (PLAZA 5.0)

Identifier: 6.2.1.1.2
Parent bin: Nucleotide metabolism > pyrimidines > de novo biosynthesis > carbamoyl phosphate synthetase heterodimer

Genes assigned to this bin (2):
- LOC100193467 (uncharacterized LOC100193467)
- LOC100273931 (carbamoyl-phosphate synthase small chain)
